Organism: Venatoribacter cucullus ASxL5, genome GCF_016132445.1 (Gammaproteobacteria); 7 of 37 orthologous groups of one pathway present.

- FlgN, Flagellar biosynthesis/type III secretory pathway chaperone FlgN (COG3418): GJQ55_RS09815 (WP_228344785.1, 156 aa)
- MltE, Lytic murein transglycosylase or regulatory protein (may contain LysM/invasin domain), includes type III secretion system proteins IagB/IpgF/YsaH (COG0741): GJQ55_RS04005 (WP_228346227.1, 353 aa), GJQ55_RS05755 (WP_228346559.1, 215 aa), GJQ55_RS06290 (WP_228346654.1, 521 aa), GJQ55_RS12600 (WP_228345316.1, 369 aa)
- SctL, Flagellar biosynthesis/Type III secretion system stator protein FliH/YscL/OrgB/HrpE, SctL family (COG1317): GJQ55_RS09640 (WP_228344751.1, 348 aa)
- SctN, Flagellar biosynthesis/Type III secretion system ATPase FliI/YscN/InvC/EscN, SctN family (COG1157): GJQ55_RS09635 (WP_228344750.1, 448 aa)
- SctQ, Flagellar biosynthesis/Type III secretion system protein FliN/YscQ/SpaO/HrcQ, SctQ family (COG1886): GJQ55_RS09605 (WP_228344744.1, 164 aa)
- YlqH, Type III secretion system substrate exporter, FlhB-like (COG2257): GJQ55_RS09155 (WP_228344663.1, 95 aa)
- YopM, Type III secretion system effector YopM, contains leucine-rich repeats (COG4886): GJQ55_RS03585 (WP_228346147.1, 218 aa)
Not found in this genome: LcrH (COG6021), LcrQ (COG6030), SctA (COG6009), SctB (COG6010), SctD (COG6011), SctE (COG5613), SctF (COG6012), SctG (COG3126), SctI (COG6013), SctJ (COG4669), SctK (COG6014), SctO (COG6015), SctP (COG6016), SctR (COG4790), SctS (COG4794), SctT (COG4791), SctU (COG4792), SctV (COG4789), SctW (COG6017), SycN (COG6023), TyeA (COG6024), YopE (COG6025), YopH (COG5599), YopP (COG6026), YopR (COG6028), YopT (COG6029), YscB (COG6020), YscE (COG6019), YscG (COG6018), YscX (COG6022)

Pathway or system: Type III secretion system.
